Organism: Penicilliopsis zonata CBS 506.65. Proteins placed by automatic annotation (unreviewed entries).

Member: 2-methoxy-6-polyprenyl-1,4-benzoquinol methylase (EC 2.1.1.201). Genes: COQ5 (ASPZODRAFT_70040, A0A1L9SDP3)
  a 2-methoxy-6-(all-trans-polyprenyl)benzene-1,4-diol + S-adenosyl-L-methionine = a 5-methoxy-2-methyl-3-(all-trans-polyprenyl)benzene-1,4-diol + S-adenosyl-L-homocysteine + H(+) [RHEA:28286]
Member: 3-demethylubiquinol 3-O-methyltransferase (EC 2.1.1.64); polyprenyldihydroxybenzoate methyltransferase (EC 2.1.1.114). Genes: COQ3 (ASPZODRAFT_72401, A0A1L9SAA6)
  a 3-demethylubiquinol + S-adenosyl-L-methionine = a ubiquinol + S-adenosyl-L-homocysteine + H(+) [RHEA:44380]
  a 3-demethylubiquinone + S-adenosyl-L-methionine = a ubiquinone + S-adenosyl-L-homocysteine [RHEA:81215]
  a 3,4-dihydroxy-5-(all-trans-polyprenyl)benzoate + S-adenosyl-L-methionine = a 4-hydroxy-3-methoxy-5-(all-trans-polyprenyl)benzoate + S-adenosyl-L-homocysteine + H(+) [RHEA:44452]
Member: 4-hydroxybenzoate polyprenyltransferase (EC 2.5.1.39). Genes: ASPZODRAFT_127981 (A0A1L9SQY2)
  an all-trans-polyprenyl diphosphate + 4-hydroxybenzoate = a 4-hydroxy-3-(all-trans-polyprenyl)benzoate + diphosphate [RHEA:44504]
Member: 3-demethoxyubiquinol 3-hydroxylase (EC 1.14.99.60). Genes: COQ7 (ASPZODRAFT_130831, A0A1L9SNL5)
  a 5-methoxy-2-methyl-3-(all-trans-polyprenyl)benzene-1,4-diol + AH2 + O2 = a 3-demethylubiquinol + A + H2O [RHEA:50908]
Member: 4-hydroxy-3-methoxy-5-polyprenylbenzoate decarboxylase (EC 4.1.1.130). Genes: COQ4 (ASPZODRAFT_103409, A0A1L9S8F6)
  a 4-hydroxy-3-methoxy-5-(all-trans-polyprenyl)benzoate + H(+) = a 2-methoxy-6-(all-trans-polyprenyl)phenol + CO2 [RHEA:81179]
Member: 4-hydroxy-3-polyprenylbenzoate 5-hydroxylase (EC 1.14.15.45); 2-methoxy-6-polyprenylphenol 4-hydroxylase (EC 1.14.15.46). Genes: COQ6 (ASPZODRAFT_150200, A0A1L9SPX2)
  a 4-hydroxy-3-(all-trans-polyprenyl)benzoate + 2 reduced [2Fe-2S]-[ferredoxin] + O2 + 2 H(+) = a 3,4-dihydroxy-5-(all-trans-polyprenyl)benzoate + 2 oxidized [2Fe-2S]-[ferredoxin] + H2O [RHEA:81195]
  a 2-methoxy-6-(all-trans-polyprenyl)phenol + 2 reduced [2Fe-2S]-[ferredoxin] + O2 + 2 H(+) = a 2-methoxy-6-(all-trans-polyprenyl)benzene-1,4-diol + 2 oxidized [2Fe-2S]-[ferredoxin] + H2O [RHEA:81183]
Other members. Genes: ASPZODRAFT_1422573 (A0A1L9SQ50)

Pathway: ubiquinone biosynthesis (cofactor biosynthesis) in Penicilliopsis zonata CBS 506.65.
